L-arabinan degradation in Paraprevotella clara YIT 11840

Class: Glycan metabolism. Proteins placed by automatic annotation (unreviewed entries).

Other members. Genes: HMPREF9441_02924 (G5SU69)
